Organism: Oryza longistaminata

Inferred computationally, by protein orthology, from the curated rice pathway; names of forms and residue numbers follow that pathway's proteins.

Steps (the source gives no order):

1. Lipoxygenase
Inputs: LINA + O2
Outputs: 13-HPOD
Takes place in: cytosol
Where:
  LINA = linoleic acid
  13-HPOD = 13(S)-HPODE

2. O2+linolenate->13-HPOT
Inputs: ALA + O2
Outputs: 13-HPOT
Takes place in: cytosol
Catalysed by: Linoleate 13S-lipoxygenase., linoleate 13S-lipoxygenase activity (EC 1.13.11.12)
Where:
  ALA = alpha-linolenic acid
  13-HPOT = (9Z,11E,13S,15Z)-13-hydroperoxyoctadeca-9,11,15-trienoic acid
  Linoleate 13S-lipoxygenase. = any of KN538702.1_FG124, KN539807.1_FG007, KN538806.1_FG002, KN540204.1_FG002, KN539268.1_FG003
Follows, from another pathway: a phosphatidylcholine+H2O->a 1-acyl-2-lyso-glycerophosphocholine+linolenate

Members (5): KN538702.1_FG124, KN538806.1_FG002, KN539268.1_FG003, KN539807.1_FG007, KN540204.1_FG002

These steps make up the pathway: 13-LOX and 13-HPL pathway
Plant Reactome R-OLO-1119618; GO: lipoxygenase pathway (GO:0019372)

Part of: Secondary metabolism